L-proline degradation into L-glutamate in Vibrio celticus

Class: Amino-acid degradation. Proteins placed by automatic annotation (unreviewed entries).

Sub-pathway: L-glutamate from L-proline
Step 2 of 2: L-glutamate gamma-semialdehyde dehydrogenase (EC 1.2.1.88); proline dehydrogenase (EC 1.5.5.2). Genes: putA (VCE7224_01534, A0A1C3JCF5)
  L-glutamate 5-semialdehyde + NAD(+) + H2O = L-glutamate + NADH + 2 H(+) [RHEA:30235]
  L-proline + a quinone = (S)-1-pyrroline-5-carboxylate + a quinol + H(+) [RHEA:23784]
